Organism: Oryza brachyantha
Source: MapMan bin assignment (PLAZA 5.0)

Genes assigned to this bin (1):
- LOC102709585 (probable DNA replication complex GINS protein PSF3)

MapMan bin: Cell cycle organisation > DNA replication > initiation > GINS DNA replication fork maintenance complex > component PSF3
Identifier: 13.2.2.5.3
Parent bin: Cell cycle organisation > DNA replication > initiation > GINS DNA replication fork maintenance complex
